C5-Branched dibasic acid metabolism in Acinetobacter geminorum
Subsystem of 2730922.3 (emmamglass/ProbioticsAndWomensHealth), a genome-scale metabolic model of Acinetobacter geminorum. It holds 3 reactions and 3 genes.
The model file names no subsystems; reactions are grouped by the subsystem or pathway that their identifiers have in BiGG, VMH, KEGG or MetaCyc, so a group may be only a fragment of its pathway.
The model names genes by KEGG entries, such as acb:A1S_2718. These are probably homologs, not this organism's own genes.

reaction | equation | compartment | EC | gene rule | PMID
rxn30152_c: Itaconate--CoA ligase (ADP-forming) | Itaconate + ATP + CoA ⇌ Itaconyl-CoA + ADP + Phosphate | cytosol | 6.2.1.5 | acb:A1S_2718 or acb:A1S_2719 | -
rxn01734_c: Succinyl-CoA:citramalate CoA-transferase | Succinyl-CoA + Itaconate ⇌ Succinate + Itaconyl-CoA | cytosol | 2.8.3.20, 2.8.3.7 | boh:AKI39_05275 | -
rxn02258_c: Succinyl-CoA:citramalate CoA-transferase | S-Citramalate + Succinyl-CoA ⇌ L-Citramalyl-CoA + Succinate | cytosol | 2.8.3.7 | boh:AKI39_05275 | -

Genes: acb:A1S_2718, acb:A1S_2719, boh:AKI39_05275